# Glycerolipid metabolism - Ehrlichia japonica
KEGG pathway ehh00561
Organism: Ehrlichia japonica (Prokaryotes > Bacteria > Alphaproteobacteria > Ehrlichia)
The steps and any description are KEGG's general ones. This genome's genes are matched to them by orthology.
Class: Metabolism > Lipid metabolism

## Reactions
- 1-Acyl-sn-glycerol 3-phosphate => Phosphatidate. Phosphatidate + CoA <=> 1-Acyl-sn-glycerol 3-phosphate + Acyl-CoA (R02241, EC 2.3.1.51). Catalysed by 1-acyl-sn-glycerol-3-phosphate acyltransferase: EHF_0967.
- Acyl phosphate + sn-Glycerol 3-phosphate => 1-Acyl-sn-glycerol 3-phosphate. Acyl phosphate + sn-Glycerol 3-phosphate <=> 1-Acyl-sn-glycerol 3-phosphate + Orthophosphate (R12241, EC 2.3.1.275). Catalysed by acyl phosphate:glycerol-3-phosphate acyltransferase: plsY (EHF_0004).
- Acyl-[acyl-carrier protein] => Acyl phosphate. Acyl-[acyl-carrier protein] + Orthophosphate <=> Acyl phosphate + Acyl-carrier protein (R12240, EC 2.3.1.274). Catalysed by phosphate acyltransferase: plsX (EHF_0391).
